Transport, Outer Membrane Porin in Piscibacillus halophilus DSM 21633
Subsystem of EMBL GEMs Piscibacillus halophilus DSM 21633, a genome-scale metabolic model of Piscibacillus halophilus DSM 21633. It holds 30 reactions.
The model file names no subsystems; reactions are grouped by the subsystem or pathway that their identifiers have in BiGG, VMH, KEGG or MetaCyc, so a group may be only a fragment of its pathway.

1. LalaDgluMdap (tripeptide) transport via diffusion (extracellular to periplasm)
   L-alanine-D-glutamate-meso-2,6-diaminoheptanedioate [extracellular space] ⇌ L-alanine-D-glutamate-meso-2,6-diaminoheptanedioate [periplasm]

2. LalaDgluMdapDala (pentapeptide) transport via diffusion (extracellular to periplasm)
   L-alanine-D-glutamate-meso-2,6-diaminoheptanedioate-D-alanine [extracellular space] ⇌ L-alanine-D-glutamate-meso-2,6-diaminoheptanedioate-D-alanine [periplasm]

3. Acetoacetate transport via diffusion (extracellular to periplasm)
   Acetoacetate [extracellular space] ⇌ Acetoacetate [periplasm]

4. GlcNAc-anhMurNAc transport via diffusion (extracellular to periplasm)
   N-Acetyl-D-glucosamine(anhydrous)N-Acetylmuramic acid [extracellular space] ⇌ N-Acetyl-D-glucosamine(anhydrous)N-Acetylmuramic acid [periplasm]

5. Cadmium (Cd+2) transport via diffusion (extracellular to periplasm)
   Cadmium [extracellular space] ⇌ Cadmium [periplasm]

6. L-Cysteinylglycine transport via diffusion (extracellular to periplasm)
   Cys-Gly [extracellular space] ⇌ Cys-Gly [periplasm]

7. Cobalt (Co+2) transport via diffusion (extracellular to periplasm)
   Co2+ [extracellular space] ⇌ Co2+ [periplasm]

8. Copper (Cu+2) transport via diffusion (extracellular to periplasm)
   Cu2+ [extracellular space] ⇌ Cu2+ [periplasm]

9. D-Alanine transport via diffusion (extracellular to periplasm)
   D-Alanine [extracellular space] ⇌ D-Alanine [periplasm]

10. DAMP transport via diffusion (extracellular to periplasm)
   DAMP [extracellular space] ⇌ DAMP [periplasm]

11. Decanoate transport via diffusion (extracellular to periplasm)
   Decanoate (n-C10:0) [extracellular space] ⇌ Decanoate (n-C10:0) [periplasm]

12. DCMP transport via diffusion (extracellular to periplasm)
   DCMP [extracellular space] ⇌ DCMP [periplasm]

13. Glucose transport via diffusion (extracellular to periplasm)
   D-Glucose [extracellular space] ⇌ D-Glucose [periplasm]

14. H2O transport via diffusion (extracellular to periplasm)
   H2O [extracellular space] ⇌ H2O [periplasm]
   Genes: none (spontaneous)

15. H2s transport via diffusion (extracellular to periplasm)
   Hydrogen sulfide [extracellular space] ⇌ Hydrogen sulfide [periplasm]

16. 3-hydroxycinnamic acid transport via diffusion (extracellular to periplasm)
   3-hydroxycinnamic acid [extracellular space] ⇌ 3-hydroxycinnamic acid [periplasm]

17. Hexanoate transport via diffusion (extracellular to periplasm)
   Hexanoate (n-C6:0) [extracellular space] ⇌ Hexanoate (n-C6:0) [periplasm]

18. L-alanyl-L-glutamate transport via diffusion (extracellular to periplasm)
   L-alanine-L-glutamate [extracellular space] ⇌ L-alanine-L-glutamate [periplasm]

19. Magnesium (Mg+2) transport via diffusion (extracellular to periplasm)
   Magnesium [extracellular space] ⇌ Magnesium [periplasm]

20. Manganese (Mn+2) transport via diffusion (extracellular to periplasm)
   Mn2+ [extracellular space] ⇌ Mn2+ [periplasm]

21. Methanesulfonate transport via diffusion (extracellular to periplasm)
   Methanesulfonate [extracellular space] ⇌ Methanesulfonate [periplasm]

22. Nitric oxide transport via diffusion (extracellular to periplasm)
   Nitric oxide [extracellular space] ⇌ Nitric oxide [periplasm]

23. Octanoate transport via diffusion (extracellular to periplasm)
   Octanoate (n-C8:0) [extracellular space] ⇌ Octanoate (n-C8:0) [periplasm]

24. L-phenylalanine transport via diffusion (extracellular to periplasm)
   L-Phenylalanine [extracellular space] ⇌ L-Phenylalanine [periplasm]

25. Pantothenate transport via diffusion (extracellular to periplasm)
   (R)-Pantothenate [extracellular space] ⇌ (R)-Pantothenate [periplasm]

26. Propionate transport via diffusion
   Propionate (n-C3:0) [extracellular space] ⇌ Propionate (n-C3:0) [periplasm]

27. L-Prolinylglycine transport via diffusion (extracellular to periplasm)
   L-Prolinylglycine [extracellular space] ⇌ L-Prolinylglycine [periplasm]

28. Ribose transport via diffusion (extracellular to periplasm)
   D-Ribose [extracellular space] ⇌ D-Ribose [periplasm]

29. Taurine transport via diffusion (extracellular to periplasm)
   Taurine [extracellular space] ⇌ Taurine [periplasm]

30. Zinc (Zn+2) transport via diffusion (extracellular to periplasm)
   Zinc [extracellular space] ⇌ Zinc [periplasm]